Path2Models BMID000000140257: Lysine degradation
Organism: Oryzias latipes
24 reactions and 52 genes.
The model assigns no subsystems; reactions are grouped by the KEGG pathway of their KEGG reaction, so a group may be only a fragment of its pathway. Arrows are two-way because the pipeline did not curate directions.

- H2O + crotonoyl-CoA(4-) <=> (S)-3-hydroxybutanoyl-CoA(4-) in the intracellular. (S)-3-Hydroxybutanoyl-CoA hydro-lyase (EC 4.2.1.-, 4.2.1.116, 4.2.1.17, 4.2.1.55), encoded by hadhab or echs1 or ehhadh. KEGG R03026.
- H(+) + NADH(2-) + acetoacetyl-CoA(4-) <=> (S)-3-hydroxybutanoyl-CoA(4-) + NAD(+) in the intracellular. (S)-3-Hydroxybutanoyl-CoA:NAD+ oxidoreductase (EC 1.1.1.157, 1.1.1.211, 1.1.1.35), encoded by LOC101166688 or ehhadh. KEGG R01975.
- H2O + NAD(+) + 4-trimethylammoniobutanal <=> 2 H(+) + NADH(2-) + 4-(trimethylammonio)butanoate in the intracellular. 4-Trimethylammoniobutanal:NAD+ 1-oxidoreductase (EC 1.2.1.3, 1.2.1.47), encoded by aldh9a1a.1 or aldh9a1b or aldh3a2b or aldh7a1 or LOC101172271. KEGG R03283.
- CO(2) + succinate(2-) + carnitine <=> 2-oxoglutarate + dioxygen + 4-(trimethylammonio)butanoate in the intracellular. 4-Trimethylammoniobutanoate,2-oxoglutarate:oxygen oxidoreductase (3-hydroxylating) (EC 1.14.11.1), encoded by bbox1. KEGG R02397.
- 2-oxoglutarate + L-2-aminoadipate <=> 2-oxoadipate(2-) + L-glutamate in the intracellular. L-2-aminoadipate:2-oxoglutarate aminotransferase (EC 2.6.1.39), encoded by aadat. KEGG R01939.
- 2 H(+) + 2-oxoadipate(2-) + Enzyme N6-(lipoyl)lysine <=> CO(2) + [Dihydrolipoyllysine-residue succinyltransferase] S-glutaryldihydrolipoyllysine in the intracellular. 2-Oxoadipate:lipoamde 2-oxidoreductase(decarboxylating and acceptor-succinylating) (EC 1.2.4.2), encoded by ogdhb or ogdha. KEGG R01940.
- dihydrolipoylprotein + glutaryl-CoA(5-) <=> CoA + [Dihydrolipoyllysine-residue succinyltransferase] S-glutaryldihydrolipoyllysine in the intracellular. Glutaryl-CoA:dihydrolipoamide S-succinyltransferase (EC 2.3.1.61), encoded by dlst. KEGG R02571.
- CO(2) + succinate(2-) + 3-hydroxy-N(6),N(6),N(6)-trimethyl-L-lysine zwitterion <=> N(6),N(6),N(6)-trimethyl-L-lysine + 2-oxoglutarate + dioxygen in the intracellular. N6,N6,N6-Trimethyl-L-lysine,2-oxoglutarate:oxygen oxidoreductase (3-hydroxylating) (EC 1.14.11.8), encoded by tmlhe. KEGG R03451.
- H2O + L-saccharopine + NADP(+) <=> H(+) + 2-oxoglutarate + NADPH + L-lysinium(1+) in the intracellular. N6-(L-1,3-Dicarboxypropyl)-L-lysine:NADP+ oxidoreductase (L-lysine-forming) (EC 1.5.1.7, 1.5.1.8), encoded by aass. KEGG R00716.
- CO(2) + H2O + succinate(2-) + a [procollagen]-5-hydroxy-L-lysine <=> 2-oxoglutarate + dioxygen + Protein lysine in the intracellular. Protein lysine,2-oxoglutarate:oxygen oxidoreductase (5-hydroxylating) (EC 1.14.11.4), encoded by plod1a or plod2. KEGG R03376.
- H2O + L-saccharopine + NAD(+) <=> H(+) + NADH(2-) + 2-oxoglutarate + L-lysinium(1+) in the intracellular. N6-(L-1,3-Dicarboxypropyl)-L-lysine:NAD+ oxidoreductase (L-lysine-forming) (EC 1.5.1.7), encoded by aass. KEGG R00715.
- H2O + L-saccharopine + NAD(+) <=> H(+) + NADH(2-) + allysine zwitterion + L-glutamate in the intracellular. N6-(L-1,3-Dicarboxypropyl)-L-lysine:NAD+ oxidoreductase (EC 1.5.1.9), encoded by aass. KEGG R02313.
- H2O + allysine zwitterion + NAD(+) <=> 2 H(+) + NADH(2-) + L-2-aminoadipate in the intracellular. L-2-Aminoadipate-6-semialdehyde:NAD+ 6-oxidoreductase (EC 1.2.1.-, 1.2.1.31), encoded by aldh7a1. KEGG R03102.
- H2O + allysine zwitterion + NADP(+) <=> 2 H(+) + L-2-aminoadipate + NADPH in the intracellular. L-2-Aminoadipate-6-semialdehyde:NADP+ 6-oxidoreductase (EC 1.2.1.31), encoded by aldh7a1. KEGG R03103.
- H(+) + NADH(2-) + crotonoyl-CoA(4-) <=> butanoyl-CoA + NAD(+) in the intracellular. Butanoyl-CoA:(acceptor) 2,3-oxidoreductase (EC 1.3.1.44, 1.3.8.1, 1.3.99.2), encoded by acads or acadsb or acox1 or LOC101168603 or acadm. KEGG R01171.
- H2O + L-saccharopine + NADP(+) <=> H(+) + allysine zwitterion + NADPH + L-glutamate in the intracellular. N6-(L-1,3-Dicarboxypropyl)-L-lysine:NADP+ oxidoreductase (EC 1.5.1.10, 1.5.1.9), encoded by aass. KEGG R02315.
- H(+) + hydrogen peroxide + L-1-piperideine-6-carboxylate <=> dioxygen + L-pipecolate in the intracellular. L-Pipecolate:oxygen 1,6-oxidoreductase (EC 1.5.3.7), encoded by pipox. KEGG R02204.
- H(+) + FADH2 + L-1-piperideine-6-carboxylate <=> L-pipecolate + FAD in the intracellular. L-Pipecolate:(acceptor) 1,6-oxidoreductase (EC 1.5.99.3), encoded by pipox. KEGG R02205.
- H(+) + S-adenosyl-L-homocysteine + Protein N6-methyl-L-lysine <=> S-adenosyl-L-methionine + Protein lysine in the intracellular. R03875 (EC 2.1.1.43, 2.1.1.59, 2.1.1.60), encoded by LOC101155408 or nsd3 or kmt5b or setdb1b or nsd1a or nsd1b or ash1l or setd1ba or kmt2e or kmt2cb or setdb2 or setd2 or dot1l or ehmt1b or ehmt2 or setd7 or setd1a or kmt5aa or kmt2a or nsd2 or kmt2d or setmar or kmt5ab or kmt2bb. KEGG R03875.
- S-adenosyl-L-homocysteine + protein N6,N6-dimethyl-L-lysine <=> S-adenosyl-L-methionine + Protein N6-methyl-L-lysine in the intracellular. S-adenosyl-L-methionine:cytochrome-c-L-lysine N6-methyltransferase (EC 2.1.1.43, 2.1.1.59, 2.1.1.60), encoded by LOC101155408 or nsd3 or kmt5b or setdb1b or nsd1a or nsd1b or ash1l or setd1ba or kmt2e or kmt2cb or setdb2 or setd2 or dot1l or ehmt1b or ehmt2 or setd7 or setd1a or kmt5aa or kmt2a or nsd2 or kmt2d or setmar or kmt5ab or kmt2bb. KEGG R04866.
- S-adenosyl-L-homocysteine + Protein N6,N6,N6-trimethyl-L-lysine <=> S-adenosyl-L-methionine + protein N6,N6-dimethyl-L-lysine in the intracellular. S-adenosyl-L-methionine:cytochrome-c-L-lysine N6-methyltransferase (EC 2.1.1.43, 2.1.1.59, 2.1.1.60), encoded by LOC101155408 or nsd3 or kmt5b or setdb1b or nsd1a or nsd1b or ash1l or setd1ba or kmt2e or kmt2cb or setdb2 or setd2 or dot1l or ehmt1b or ehmt2 or setd7 or setd1a or kmt5aa or kmt2a or nsd2 or kmt2d or setmar or kmt5ab or kmt2bb. KEGG R04867.
- CO(2) + crotonoyl-CoA(4-) + a reduced electron-transfer flavoprotein <=> Electron-transferring flavoprotein + glutaryl-CoA(5-) in the intracellular. Glutaryl-CoA:(acceptor) 2,3-oxidoreductase (decarboxylating) (EC 1.3.8.6, 1.3.99.7), encoded by gcdhb. KEGG R02488.
- CoA + acetoacetyl-CoA(4-) <=> 2 acetyl-CoA(4-) in the intracellular. Acetyl-CoA:acetyl-CoA C-acetyltransferase (EC 2.3.1.16, 2.3.1.9), encoded by acat1 or acat2. KEGG R00238.
- H(+) + UDP + procollagen 5-(D-galactosyloxy)-L-lysine <=> UDP-alpha-D-galactose + a [procollagen]-5-hydroxy-L-lysine in the intracellular. UDPgalactose:procollagen-5-hydroxy-L-lysine D-galactosyltransferase (EC 2.4.1.50), encoded by colgalt1a. KEGG R03380.